Organism: Rubripirellula amarantea. Proteins placed by automatic annotation (unreviewed entries).

Sub-pathway: 2-oxobutanoate from pyruvate
Step 1 of 3: (R)-citramalate synthase (EC 2.3.3.21). Genes: leuA_2 (Pla22_19790, A0A5C5WWH5)
  pyruvate + acetyl-CoA + H2O = (3R)-citramalate + CoA + H(+) [RHEA:19045]

Sub-pathway: L-isoleucine from 2-oxobutanoate
Step 1 of 4: acetolactate synthase (EC 2.2.1.6). Genes: ilvH (Pla22_45380, A0A5C5WH65), ilvG (Pla22_20060, A0A5C5WVR8)
  2 pyruvate + H(+) = (2S)-2-acetolactate + CO2 [RHEA:25249]
Step 2 of 4: ketol-acid reductoisomerase (NADP(+)) (EC 1.1.1.86); ketol-acid reductoisomerase [NAD(P)(+)] (EC 1.1.1.383). Genes: ilvC_2 (Pla22_45390, A0A5C5WF13)
  (2R)-2,3-dihydroxy-3-methylbutanoate + NADP(+) = (2S)-2-acetolactate + NADPH + H(+) [RHEA:22068]
  (2R,3R)-2,3-dihydroxy-3-methylpentanoate + NADP(+) = (S)-2-ethyl-2-hydroxy-3-oxobutanoate + NADPH + H(+) [RHEA:13493]
Step 3 of 4: dihydroxy-acid dehydratase (EC 4.2.1.9). Genes: ilvD_2 (Pla22_05760, A0A5C5WQQ7)
  (2R,3R)-2,3-dihydroxy-3-methylpentanoate = (S)-3-methyl-2-oxopentanoate + H2O [RHEA:27694]
  (2R)-2,3-dihydroxy-3-methylbutanoate = 3-methyl-2-oxobutanoate + H2O [RHEA:24809]
Step 4 of 4: branched-chain-amino-acid transaminase (EC 2.6.1.42). Genes: ilvE_2 (Pla22_48610, A0A5C5WI29)
  L-isoleucine + 2-oxoglutarate = (S)-3-methyl-2-oxopentanoate + L-glutamate [RHEA:24801]
  L-valine + 2-oxoglutarate = 3-methyl-2-oxobutanoate + L-glutamate [RHEA:24813]
  L-leucine + 2-oxoglutarate = 4-methyl-2-oxopentanoate + L-glutamate [RHEA:18321]

Not placed at a step:
Other members. Genes: ilvC_1 (Pla22_09700, A0A5C5WT57)

Pathway: L-isoleucine biosynthesis (amino-acid biosynthesis) in Rubripirellula amarantea.
